A KEGG organism pathway
Organism: Hydrogenimonas thermophila (Prokaryotes > Bacteria > Campylobacterota > Hydrogenimonas)
Projected from a reference pathway through KEGG orthologs, so not all of it need apply to this organism.

Reaction sequence 1
1) Acetyl-[acyl-carrier protein] + Malonyl-[acyl-carrier protein] => Acetoacetyl-[acp]. Acetyl-[acyl-carrier protein] + Malonyl-[acyl-carrier protein] <=> Acetoacetyl-[acp] + CO2 + Acyl-carrier protein (R04355, EC 2.3.1.179, 2.3.1.41). Catalysed by 3-oxoacyl-[acyl-carrier-protein] synthase I: RZR91_10920, RZR91_10930; 3-oxoacyl-[acyl-carrier-protein] synthase II: RZR91_01680, RZR91_10980.
2) Acetoacetyl-[acp] <=> (3R)-3-Hydroxybutanoyl-[acyl-carrier protein]. (3R)-3-Hydroxybutanoyl-[acyl-carrier protein] + NADP+ <=> Acetoacetyl-[acp] + NADPH + H+ (R04533, EC 1.1.1.100). Catalysed by 3-oxoacyl-[acyl-carrier protein] reductase: fabG (RZR91_01670), RZR91_10970.
3) (3R)-3-Hydroxybutanoyl-[acyl-carrier protein] <=> But-2-enoyl-[acyl-carrier protein]. (3R)-3-Hydroxybutanoyl-[acyl-carrier protein] <=> But-2-enoyl-[acyl-carrier protein] + H2O (R04428, EC 4.2.1.59). Catalysed by 3-hydroxyacyl-[acyl-carrier-protein] dehydratase: fabZ (RZR91_02890), RZR91_10950.
4) But-2-enoyl-[acyl-carrier protein] <=> Butyryl-[acp]. Butyryl-[acp] + NAD+ <=> But-2-enoyl-[acyl-carrier protein] + NADH + H+ (R04429, EC 1.3.1.9). Catalysed by enoyl-[acyl-carrier protein] reductase I: fabI (RZR91_11175). Alternatively: Butyryl-[acp] + NADP+ <=> But-2-enoyl-[acyl-carrier protein] + NADPH + H+ (R04430, EC 1.3.1.10). Catalysed by enoyl-[acyl-carrier protein] reductase I: fabI.
5) Butyryl-[acp] + Malonyl-[acyl-carrier protein] => 3-Oxohexanoyl-[acp]. Butyryl-[acp] + Malonyl-[acyl-carrier protein] <=> 3-Oxohexanoyl-[acp] + CO2 + Acyl-carrier protein (R04952, EC 2.3.1.179, 2.3.1.41). Catalysed by 3-oxoacyl-[acyl-carrier-protein] synthase I: RZR91_10920, RZR91_10930; 3-oxoacyl-[acyl-carrier-protein] synthase II: RZR91_01680, RZR91_10980.
6) 3-Oxohexanoyl-[acp] <=> (3R)-3-Hydroxyhexanoyl-[acyl-carrier protein]. (3R)-3-Hydroxyhexanoyl-[acyl-carrier protein] + NADP+ <=> 3-Oxohexanoyl-[acp] + NADPH + H+ (R04953, EC 1.1.1.100). Catalysed by 3-oxoacyl-[acyl-carrier protein] reductase: fabG, RZR91_10970.
7) (3R)-3-Hydroxyhexanoyl-[acyl-carrier protein] <=> trans-Hex-2-enoyl-[acp]. (3R)-3-Hydroxyhexanoyl-[acyl-carrier protein] <=> trans-Hex-2-enoyl-[acp] + H2O (R04954, EC 4.2.1.59). Catalysed by 3-hydroxyacyl-[acyl-carrier-protein] dehydratase: fabZ, RZR91_10950.
8) trans-Hex-2-enoyl-[acp] <=> Hexanoyl-[acp]. Hexanoyl-[acp] + NAD+ <=> trans-Hex-2-enoyl-[acp] + NADH + H+ (R04955, EC 1.3.1.9). Catalysed by enoyl-[acyl-carrier protein] reductase I: fabI. Alternatively: Hexanoyl-[acp] + NADP+ <=> trans-Hex-2-enoyl-[acp] + NADPH + H+ (R04956, EC 1.3.1.10). Catalysed by enoyl-[acyl-carrier protein] reductase I: fabI.
9) Hexanoyl-[acp] + Malonyl-[acyl-carrier protein] => 3-Oxooctanoyl-[acp]. Hexanoyl-[acp] + Malonyl-[acyl-carrier protein] <=> 3-Oxooctanoyl-[acp] + CO2 + Acyl-carrier protein (R04957, EC 2.3.1.179, 2.3.1.41). Catalysed by 3-oxoacyl-[acyl-carrier-protein] synthase I: RZR91_10920, RZR91_10930; 3-oxoacyl-[acyl-carrier-protein] synthase II: RZR91_01680, RZR91_10980.
10) 3-Oxooctanoyl-[acp] <=> (3R)-3-Hydroxyoctanoyl-[acyl-carrier protein]. (3R)-3-Hydroxyoctanoyl-[acyl-carrier protein] + NADP+ <=> 3-Oxooctanoyl-[acp] + NADPH + H+ (R04536, EC 1.1.1.100). Catalysed by 3-oxoacyl-[acyl-carrier protein] reductase: fabG, RZR91_10970.
11) (3R)-3-Hydroxyoctanoyl-[acyl-carrier protein] <=> trans-Oct-2-enoyl-[acp]. (3R)-3-Hydroxyoctanoyl-[acyl-carrier protein] <=> trans-Oct-2-enoyl-[acp] + H2O (R04537, EC 4.2.1.59). Catalysed by 3-hydroxyacyl-[acyl-carrier-protein] dehydratase: fabZ, RZR91_10950.
12) trans-Oct-2-enoyl-[acp] <=> Octanoyl-[acp]. Octanoyl-[acp] + NAD+ <=> trans-Oct-2-enoyl-[acp] + NADH + H+ (R04958, EC 1.3.1.9). Catalysed by enoyl-[acyl-carrier protein] reductase I: fabI. Alternatively: Octanoyl-[acp] + NADP+ <=> trans-Oct-2-enoyl-[acp] + NADPH + H+ (R04959, EC 1.3.1.10). Catalysed by enoyl-[acyl-carrier protein] reductase I: fabI.
13) Octanoyl-[acp] + Malonyl-[acyl-carrier protein] => 3-Oxodecanoyl-[acp]. Octanoyl-[acp] + Malonyl-[acyl-carrier protein] <=> 3-Oxodecanoyl-[acp] + CO2 + Acyl-carrier protein (R04960, EC 2.3.1.179, 2.3.1.41). Catalysed by 3-oxoacyl-[acyl-carrier-protein] synthase I: RZR91_10920, RZR91_10930; 3-oxoacyl-[acyl-carrier-protein] synthase II: RZR91_01680, RZR91_10980.
14) 3-Oxodecanoyl-[acp] <=> (3R)-3-Hydroxydecanoyl-[acyl-carrier protein]. (3R)-3-Hydroxydecanoyl-[acyl-carrier protein] + NADP+ <=> 3-Oxodecanoyl-[acp] + NADPH (R04534, EC 1.1.1.100). Catalysed by 3-oxoacyl-[acyl-carrier protein] reductase: fabG, RZR91_10970.
15) (3R)-3-Hydroxydecanoyl-[acyl-carrier protein] <=> trans-Dec-2-enoyl-[acp]. (3R)-3-Hydroxydecanoyl-[acyl-carrier protein] <=> trans-Dec-2-enoyl-[acp] + H2O (R04535, EC 4.2.1.59). Catalysed by 3-hydroxyacyl-[acyl-carrier-protein] dehydratase: fabZ, RZR91_10950.
16) trans-Dec-2-enoyl-[acp] <=> Decanoyl-[acp]. Decanoyl-[acp] + NAD+ <=> trans-Dec-2-enoyl-[acp] + NADH + H+ (R04961, EC 1.3.1.9). Catalysed by enoyl-[acyl-carrier protein] reductase I: fabI. Alternatively: Decanoyl-[acp] + NADP+ <=> trans-Dec-2-enoyl-[acp] + NADPH + H+ (R04962, EC 1.3.1.10). Catalysed by enoyl-[acyl-carrier protein] reductase I: fabI.
17) Decanoyl-[acp] + Malonyl-[acyl-carrier protein] => 3-Oxododecanoyl-[acp]. Decanoyl-[acp] + Malonyl-[acyl-carrier protein] <=> 3-Oxododecanoyl-[acp] + CO2 + Acyl-carrier protein (R04963, EC 2.3.1.179, 2.3.1.41). Catalysed by 3-oxoacyl-[acyl-carrier-protein] synthase I: RZR91_10920, RZR91_10930; 3-oxoacyl-[acyl-carrier-protein] synthase II: RZR91_01680, RZR91_10980.
18) 3-Oxododecanoyl-[acp] <=> (3R)-3-Hydroxydodecanoyl-[acyl-carrier protein]. (3R)-3-Hydroxydodecanoyl-[acyl-carrier protein] + NADP+ <=> 3-Oxododecanoyl-[acp] + NADPH + H+ (R04964, EC 1.1.1.100). Catalysed by 3-oxoacyl-[acyl-carrier protein] reductase: fabG, RZR91_10970.
19) (3R)-3-Hydroxydodecanoyl-[acyl-carrier protein] <=> trans-Dodec-2-enoyl-[acp]. (3R)-3-Hydroxydodecanoyl-[acyl-carrier protein] <=> trans-Dodec-2-enoyl-[acp] + H2O (R04965, EC 4.2.1.59). Catalysed by 3-hydroxyacyl-[acyl-carrier-protein] dehydratase: fabZ, RZR91_10950.
20) trans-Dodec-2-enoyl-[acp] <=> Dodecanoyl-[acyl-carrier protein]. Dodecanoyl-[acyl-carrier protein] + NAD+ <=> trans-Dodec-2-enoyl-[acp] + NADH + H+ (R04724, EC 1.3.1.9). Catalysed by enoyl-[acyl-carrier protein] reductase I: fabI. Alternatively: Dodecanoyl-[acyl-carrier protein] + NADP+ <=> trans-Dodec-2-enoyl-[acp] + NADPH + H+ (R04725, EC 1.3.1.10). Catalysed by enoyl-[acyl-carrier protein] reductase I: fabI.
21) Dodecanoyl-[acyl-carrier protein] + Malonyl-[acyl-carrier protein] => 3-Oxotetradecanoyl-[acp]. Dodecanoyl-[acyl-carrier protein] + Malonyl-[acyl-carrier protein] <=> 3-Oxotetradecanoyl-[acp] + CO2 + Acyl-carrier protein (R04726, EC 2.3.1.179, 2.3.1.41). Catalysed by 3-oxoacyl-[acyl-carrier-protein] synthase I: RZR91_10920, RZR91_10930; 3-oxoacyl-[acyl-carrier-protein] synthase II: RZR91_01680, RZR91_10980.
22) 3-Oxotetradecanoyl-[acp] <=> (3R)-3-Hydroxytetradecanoyl-[acyl-carrier protein]. (3R)-3-Hydroxytetradecanoyl-[acyl-carrier protein] + NADP+ <=> 3-Oxotetradecanoyl-[acp] + NADPH + H+ (R04566, EC 1.1.1.100). Catalysed by 3-oxoacyl-[acyl-carrier protein] reductase: fabG, RZR91_10970.
23) (3R)-3-Hydroxytetradecanoyl-[acyl-carrier protein] <=> trans-Tetradec-2-enoyl-[acp]. (3R)-3-Hydroxytetradecanoyl-[acyl-carrier protein] <=> trans-Tetradec-2-enoyl-[acp] + H2O (R04568, EC 4.2.1.59). Catalysed by 3-hydroxyacyl-[acyl-carrier-protein] dehydratase: fabZ, RZR91_10950.
24) trans-Tetradec-2-enoyl-[acp] <=> Tetradecanoyl-[acp]. Tetradecanoyl-[acp] + NAD+ <=> trans-Tetradec-2-enoyl-[acp] + NADH + H+ (R04966, EC 1.3.1.9). Catalysed by enoyl-[acyl-carrier protein] reductase I: fabI. Alternatively: Tetradecanoyl-[acp] + NADP+ <=> trans-Tetradec-2-enoyl-[acp] + NADPH + H+ (R04967, EC 1.3.1.10). Catalysed by enoyl-[acyl-carrier protein] reductase I: fabI.
25) Tetradecanoyl-[acp] + Malonyl-[acyl-carrier protein] => 3-Oxohexadecanoyl-[acp]. Tetradecanoyl-[acp] + Malonyl-[acyl-carrier protein] <=> 3-Oxohexadecanoyl-[acp] + CO2 + Acyl-carrier protein (R04968, EC 2.3.1.179, 2.3.1.41). Catalysed by 3-oxoacyl-[acyl-carrier-protein] synthase I: RZR91_10920, RZR91_10930; 3-oxoacyl-[acyl-carrier-protein] synthase II: RZR91_01680, RZR91_10980.
26) 3-Oxohexadecanoyl-[acp] <=> (3R)-3-Hydroxypalmitoyl-[acyl-carrier protein]. (3R)-3-Hydroxypalmitoyl-[acyl-carrier protein] + NADP+ <=> 3-Oxohexadecanoyl-[acp] + NADPH + H+ (R04543, EC 1.1.1.100). Catalysed by 3-oxoacyl-[acyl-carrier protein] reductase: fabG, RZR91_10970.
27) (3R)-3-Hydroxypalmitoyl-[acyl-carrier protein] <=> trans-Hexadec-2-enoyl-[acp]. (3R)-3-Hydroxypalmitoyl-[acyl-carrier protein] <=> trans-Hexadec-2-enoyl-[acp] + H2O (R04544, EC 4.2.1.59). Catalysed by 3-hydroxyacyl-[acyl-carrier-protein] dehydratase: fabZ, RZR91_10950.
28) trans-Hexadec-2-enoyl-[acp] <=> Hexadecanoyl-[acp]. Hexadecanoyl-[acp] + NAD+ <=> trans-Hexadec-2-enoyl-[acp] + NADH + H+ (R04969, EC 1.3.1.9). Catalysed by enoyl-[acyl-carrier protein] reductase I: fabI. Alternatively: Hexadecanoyl-[acp] + NADP+ <=> trans-Hexadec-2-enoyl-[acp] + NADPH + H+ (R04970, EC 1.3.1.10). Catalysed by enoyl-[acyl-carrier protein] reductase I: fabI.

Reaction sequence 2 (genes listed for only part of it)
1) Acetyl-CoA <=> Malonyl-CoA. ATP + Acetyl-CoA + HCO3- <=> ADP + Orthophosphate + Malonyl-CoA (R00742, EC 6.4.1.2). Catalysed by acetyl-CoA carboxylase, biotin carboxylase subunit: RZR91_12705; acetyl-CoA carboxylase carboxyl transferase subunit alpha: accA (RZR91_01685); acetyl-CoA carboxylase carboxyl transferase subunit beta: accD (RZR91_04860); acetyl-CoA carboxylase biotin carboxyl carrier protein: accB (RZR91_12700).
2) Malonyl-CoA => Malonyl-[acyl-carrier protein]. Malonyl-CoA + Acyl-carrier protein <=> CoA + Malonyl-[acyl-carrier protein] (R01626, EC 2.3.1.39). Catalysed by [acyl-carrier-protein] S-malonyltransferase: fabD (RZR91_04775).
3) From the substrate of step 1: Acetyl-CoA => Acetyl-[acyl-carrier protein]. Reaction R01624. No gene is listed for this step.
4) Acetyl-[acyl-carrier protein] + Malonyl-[acyl-carrier protein] => Acetoacetyl-[acp]. Reaction R04355 (RZR91_10920, RZR91_10930, RZR91_01680, RZR91_10980), as in step 1 of reaction sequence 1.
  Alternative to steps 3-4: Acetyl-CoA + Malonyl-[acyl-carrier protein] => Acetoacetyl-[acp]. Acetyl-CoA + Malonyl-[acyl-carrier protein] <=> Acetoacetyl-[acp] + CoA + CO2 (R10707, EC 2.3.1.180). Catalysed by 3-oxoacyl-[acyl-carrier-protein] synthase III: RZR91_02220, RZR91_10890.

Further reactions
  Hexadecanoic acid => Palmitoyl-CoA. ATP + Hexadecanoic acid + CoA <=> AMP + Palmitoyl-CoA + Diphosphate (R01280, EC 6.2.1.3). Catalysed by long-chain-fatty-acid---CoA ligase: RZR91_01400.
  Acyl-[acyl-carrier protein] + Malonyl-[acyl-carrier protein] => 3-Oxoacyl-[acyl-carrier protein]. Acyl-[acyl-carrier protein] + Malonyl-[acyl-carrier protein] <=> 3-Oxoacyl-[acyl-carrier protein] + CO2 + Acyl-carrier protein (R02768, EC 2.3.1.179, 2.3.1.41). Catalysed by 3-oxoacyl-[acyl-carrier-protein] synthase I: RZR91_10920, RZR91_10930; 3-oxoacyl-[acyl-carrier-protein] synthase II: RZR91_01680, RZR91_10980.
  3-Oxoacyl-[acyl-carrier protein] <=> (3R)-3-Hydroxyacyl-[acyl-carrier protein]. (3R)-3-Hydroxyacyl-[acyl-carrier protein] + NADP+ <=> 3-Oxoacyl-[acyl-carrier protein] + NADPH + H+ (R02767, EC 1.1.1.100). Catalysed by 3-oxoacyl-[acyl-carrier protein] reductase: fabG, RZR91_10970.
  (3R)-3-Hydroxyacyl-[acyl-carrier protein] <=> trans-2,3-Dehydroacyl-[acyl-carrier protein]. (3R)-3-Hydroxyacyl-[acyl-carrier protein] <=> trans-2,3-Dehydroacyl-[acyl-carrier protein] + H2O (R10208, EC 4.2.1.59). Catalysed by 3-hydroxyacyl-[acyl-carrier-protein] dehydratase: fabZ, RZR91_10950.
  trans-2,3-Dehydroacyl-[acyl-carrier protein] <=> Acyl-[acyl-carrier protein]. Acyl-[acyl-carrier protein] + NAD+ <=> trans-2,3-Dehydroacyl-[acyl-carrier protein] + NADH + H+ (R01403, EC 1.3.1.9). Catalysed by enoyl-[acyl-carrier protein] reductase I: fabI.
  trans-2,3-Dehydroacyl-[acyl-carrier protein] <=> Acyl-[acyl-carrier protein]. Acyl-[acyl-carrier protein] + NADP+ <=> trans-2,3-Dehydroacyl-[acyl-carrier protein] + NADPH + H+ (R01404, EC 1.3.1.10). Catalysed by enoyl-[acyl-carrier protein] reductase I: fabI.
  Hexadecanoyl-[acp] + Malonyl-[acyl-carrier protein] => 3-Oxostearoyl-[acp]. Hexadecanoyl-[acp] + Malonyl-[acyl-carrier protein] <=> 3-Oxostearoyl-[acp] + Acyl-carrier protein + CO2 (R07762, EC 2.3.1.179, 2.3.1.41). Catalysed by 3-oxoacyl-[acyl-carrier-protein] synthase I: RZR91_10920, RZR91_10930; 3-oxoacyl-[acyl-carrier-protein] synthase II: RZR91_01680, RZR91_10980.
  3-Oxostearoyl-[acp] <=> (3R)-3-Hydroxyoctadecanoyl-[acyl-carrier protein]. 3-Oxostearoyl-[acp] + NADPH + H+ <=> (3R)-3-Hydroxyoctadecanoyl-[acyl-carrier protein] + NADP+ (R07763, EC 1.1.1.100). Catalysed by 3-oxoacyl-[acyl-carrier protein] reductase: fabG, RZR91_10970.
  (3R)-3-Hydroxyoctadecanoyl-[acyl-carrier protein] <=> (2E)-Octadecenoyl-[acp]. (3R)-3-Hydroxyoctadecanoyl-[acyl-carrier protein] <=> (2E)-Octadecenoyl-[acp] + H2O (R07764, EC 2.3.1.-, 4.2.1.-). Catalysed by 3-hydroxyacyl-[acyl-carrier-protein] dehydratase: fabZ, RZR91_10950.
  (2E)-Octadecenoyl-[acp] <=> Octadecanoyl-[acyl-carrier protein]. (2E)-Octadecenoyl-[acp] + NADH + H+ <=> Octadecanoyl-[acyl-carrier protein] + NAD+ (R07765, EC 1.3.1.9). Catalysed by enoyl-[acyl-carrier protein] reductase I: fabI.
  Long-chain fatty acid => Long-chain acyl-CoA. ATP + Long-chain fatty acid + CoA <=> AMP + Diphosphate + Long-chain acyl-CoA (R00390, EC 6.2.1.3). Catalysed by long-chain-fatty-acid---CoA ligase: RZR91_01400.

Other genes on the map
  acpP (RZR91_01675): acyl carrier protein [K02078]
  RZR91_10915: phosphopantetheine-binding protein [K02078]
  RZR91_10945: phosphopantetheine-binding protein [K02078]
  RZR91_10985: acyl carrier protein [K02078]
  RZR91_11025: phosphopantetheine-binding protein [K02078]

The pathway described above: Fatty acid biosynthesis - Hydrogenimonas thermophila
KEGG pathway htm00061
Class: Metabolism > Lipid metabolism

Modules complete in this genome
  beta-Oxidation, acyl-CoA synthesis (M00086)
  Fatty acid biosynthesis, initiation (M00082)
  Fatty acid biosynthesis, elongation (M00083)
